DTTP biosynthesis in Fibrisoma montanum

Class: Pyrimidine metabolism. Proteins placed by automatic annotation (unreviewed entries).

Member: thymidylate synthase (EC 2.1.1.45). Genes: thyA (DYU11_09610, A0A418MFH9)
  dUMP + (6R)-5,10-methylene-5,6,7,8-tetrahydrofolate = 7,8-dihydrofolate + dTMP [RHEA:12104]
